A KEGG organism pathway
Organism: Metarhizium acridum (Eukaryotes > Fungi > Ascomycetes > Sordariomycetes)
Derived from the reference map by orthology, which does not show that the pathway is active here.

## Reactions
  Cyanamide => Urea. Urea <=> Cyanamide + H2O (R00778, EC 4.2.1.69). Catalysed by cyanamide hydratase: J3458_014474 (90963299).
  Urea => CO2. Urea + H2O <=> CO2 + 2 Ammonia (R00131, EC 3.5.1.5). Catalysed by urease: URE1 (19251802).
  Urea => Urea-1-carboxylate. ATP + Urea + HCO3- <=> ADP + Orthophosphate + Urea-1-carboxylate (R00774, EC 6.3.4.6). Catalysed by urea/guanidine carboxylase: J3458_014298 (19253413).
  Urea => HCO3-. Urea + 2 H2O <=> HCO3- + 2 Ammonia (R13420, EC 3.5.1.5). Catalysed by urease: URE1.
  ATP + Guanidine + HCO3- <=> ADP + Orthophosphate + Carboxyguanidine (R13626, EC 6.3.4.26). Catalysed by urea/guanidine carboxylase: J3458_014298.

This pathway is Atrazine degradation - Metarhizium acridum.
KEGG pathway maw00791
Class: Metabolism > Xenobiotics biodegradation and metabolism
